Phytohormone action > cytokinin > perception and signal transduction > receptor protein (AHK)
Elaeis guineensis, MapMan bin assignment (PLAZA 5.0)

Identifier: 11.4.2.1
Parent bin: Phytohormone action > cytokinin > perception and signal transduction

Genes assigned to this bin (8):
p5.00_sc00261_p0010, p5.00_sc00317_p0006, p5.00_sc00186_p0003, p5.00_sc00317_p0005, p5.00_sc00036_p0125, p5.00_sc00164_p0032, p5.00_sc00052_p0036, p5.00_sc00382_p0002
